Pathway: Ribosome - Pseudescherichia vulneris
KEGG pathway pvj03010
Organism: Pseudescherichia vulneris (Prokaryotes > Bacteria > Enterobacteria > Pseudescherichia)
Projected from a reference pathway through KEGG orthologs, so not all of it need apply to this organism.
Only part of this genome's gene assignments is listed here.
Class: Genetic Information Processing > Translation

## Genes
- LMA04_13025: 16S ribosomal RNA [K01977]
- LMA04_13485: 16S ribosomal RNA [K01977]
- rplA (LMA04_13560): large subunit ribosomal protein L1 [K02863]
- rplJ (LMA04_13565): large subunit ribosomal protein L10 [K02864]
- rplK (LMA04_13555): large subunit ribosomal protein L11 [K02867]
- rplN (LMA04_10615): large subunit ribosomal protein L14 [K02874]
- rplO (LMA04_10570): large subunit ribosomal protein L15 [K02876]
- rplP (LMA04_10630): large subunit ribosomal protein L16 [K02878]
- rplQ (LMA04_10535): large subunit ribosomal protein L17 [K02879]
- rplR (LMA04_10585): large subunit ribosomal protein L18 [K02881]
- rplB (LMA04_10650): large subunit ribosomal protein L2 [K02886]
- rplT (LMA04_03635): large subunit ribosomal protein L20 [K02887]
- rplU (LMA04_10035): large subunit ribosomal protein L21 [K02888]
- rplV (LMA04_10640): large subunit ribosomal protein L22 [K02890]
- rplW (LMA04_10655): large subunit ribosomal protein L23 [K02892]
- rplX (LMA04_10610): large subunit ribosomal protein L24 [K02895]
- rplY (LMA04_19225): large subunit ribosomal protein L25 [K02897]
- rpmA (LMA04_10030): large subunit ribosomal protein L27 [K02899]
- rpmB (LMA04_11960): large subunit ribosomal protein L28 [K02902]
- rpmC (LMA04_10625): large subunit ribosomal protein L29 [K02904]
- rplC (LMA04_10665): large subunit ribosomal protein L3 [K02906]
- rpmD (LMA04_10575): large subunit ribosomal protein L30 [K02907]
- rpmE (LMA04_12930): large subunit ribosomal protein L31 [K02909]
- rpmF (LMA04_04250): large subunit ribosomal protein L32 [K02911]
- rpmG (LMA04_11955): large subunit ribosomal protein L33 [K02913]
- rpmH (LMA04_12315): large subunit ribosomal protein L34 [K02914]
- rpmI (LMA04_03640): large subunit ribosomal protein L35 [K02916]
- rpmJ (LMA04_10560): large subunit ribosomal protein L36 [K02919]
- rplD (LMA04_10660): large subunit ribosomal protein L4 [K02926]
- rplE (LMA04_10605): large subunit ribosomal protein L5 [K02931]
- rplL (LMA04_13570): large subunit ribosomal protein L7/L12 [K02935]
- rplI (LMA04_14730): large subunit ribosomal protein L9 [K02939]
- rpsA (LMA04_05085): small subunit ribosomal protein S1 [K02945]
- rpsK (LMA04_10550): small subunit ribosomal protein S11 [K02948]
- rpsL (LMA04_10700): small subunit ribosomal protein S12 [K02950]
- rpsM (LMA04_10555): small subunit ribosomal protein S13 [K02952]
- rpsN (LMA04_10600): small subunit ribosomal protein S14 [K02954]
- rpsO (LMA04_09855): small subunit ribosomal protein S15 [K02956]
- rpsP (LMA04_17185): small subunit ribosomal protein S16 [K02959]
- rpsQ (LMA04_10620): small subunit ribosomal protein S17 [K02961]
- rpsR (LMA04_14725): small subunit ribosomal protein S18 [K02963]
- rpsS (LMA04_10645): small subunit ribosomal protein S19 [K02965]
- rpsB (LMA04_08250): small subunit ribosomal protein S2 [K02967]
- rpsT (LMA04_15475): small subunit ribosomal protein S20 [K02968]
- rpsU (LMA04_09510): small subunit ribosomal protein S21 [K02970]
- rpsC (LMA04_10635): small subunit ribosomal protein S3 [K02982]
- rpsD (LMA04_10545): small subunit ribosomal protein S4 [K02986]
- rpsE (LMA04_10580): small subunit ribosomal protein S5 [K02988]
- rpsF (LMA04_14715): small subunit ribosomal protein S6 [K02990]
- rpsG (LMA04_10695): small subunit ribosomal protein S7 [K02992]
- rpsH (LMA04_10595): small subunit ribosomal protein S8 [K02994]
- rpsI (LMA04_10215): small subunit ribosomal protein S9 [K02996]
